Amino acid metabolism > biosynthesis > aspartate family > aspartate-derived amino acids > isoleucine > dihydroxy-acid dehydratase
Trifolium pratense, MapMan bin assignment (PLAZA 5.0)

Identifier: 4.1.2.2.8.5
Parent bin: Amino acid metabolism > biosynthesis > aspartate family > aspartate-derived amino acids > isoleucine

Genes assigned to this bin (2):
- TPR.G16630
- TPR.G30672
